1-deoxy-D-xylulose 5-phosphate biosynthesis in Flavobacterium commune

Class: Metabolic intermediate biosynthesis. Proteins placed by automatic annotation (unreviewed entries).

Sub-pathway: 1-deoxy-D-xylulose 5-phosphate from D-glyceraldehyde 3-phosphate and pyruvate
Step 1 of 1: 1-deoxy-D-xylulose-5-phosphate synthase (EC 2.2.1.7). Genes: dxs (BIW12_08160, A0A1D9PA26)
  D-glyceraldehyde 3-phosphate + pyruvate + H(+) = 1-deoxy-D-xylulose 5-phosphate + CO2 [RHEA:12605]
